Gut microbiome atlas model msp_1030: Valine, leucine and isoleucine degradation
Organism: unclassified Oscillospiraceae (metagenomic species pangenome msp_1030)
5 reactions.
The model file names no subsystems; reactions are grouped by the subsystem or pathway that their identifiers have in BiGG, VMH, KEGG or MetaCyc, so a group may be only a fragment of its pathway.

1. L-Leucine:2-oxoglutarate aminotransferase (rxn00806), EC 2.6.1.42, 2.6.1.6, 2.6.1.67
   2-Oxoglutarate + L-Leucine ⇌ L-Glutamate + 4MOP  (cytosol)

2. L-Valine:2-oxoglutarate aminotransferase (rxn00903), EC 2.6.1.42, 2.6.1.6
   2-Oxoglutarate + L-Valine ⇌ L-Glutamate + 3-Methyl-2-oxobutanoate  (cytosol)

3. L-Isoleucine:2-oxoglutarate aminotransferase (rxn01575), EC 2.6.1.42
   2-Oxoglutarate + L-Isoleucine ⇌ L-Glutamate + 3MOP  (cytosol)

4. L-3-Amino-isobutanoate:2-oxoglutarate aminotransferase (rxn02926), EC 2.6.1.22
   2-Oxoglutarate + L-3-Amino-isobutyrate ⇌ L-Glutamate + 3-Oxo-2-methylpropanoate  (cytosol)

5. (S)-Methylmalonate semialdehyde:NAD+ oxidoreductase (rxn02729), EC 1.2.1.3
   H2O + NAD + 3-Oxo-2-methylpropanoate → NADH + 2 H+ + Methylmalonate  (cytosol)